One subsystem of Gut microbiome atlas model msp_2006, a genome-scale metabolic model of unclassified Ruminococcus (metagenomic species pangenome msp_2006): 18 reactions.
The model file names no subsystems; reactions are grouped by the subsystem or pathway that their identifiers have in BiGG, VMH, KEGG or MetaCyc, so a group may be only a fragment of its pathway.

1. L-Serine hydro-lyase (adding indoleglycerol-phosphate), EC 4.2.1.20
   L-Serine + indol → H2O + L-Tryptophan  (cytosol)

2. L-Arogenate hydro-lyase (decarboxylating), EC 4.2.1.51, 4.2.1.91
   H+ + Pretyrosine → H2O + CO2 + L-Phenylalanine  (cytosol)

3. Phosphoenolpyruvate:D-erythrose-4-phosphate, EC 2.5.1.54, 4.1.2.15
   H2O + Phosphoenolpyruvate + D-Erythrose4-phosphate → Phosphate + H+ + DAHP  (cytosol)

4. 2-Dehydro-3-deoxy-D-arabino-heptonate 7-phosphate phosphate-lyase, EC 4.2.3.4, 4.6.1.3
   DAHP → Phosphate + H+ + 5-Dehydroquinate  (cytosol)

5. 3-Dehydroquinate hydro-lyase, EC 4.2.1.10
   5-Dehydroquinate → H2O + 3-Dehydroshikimate  (cytosol)

6. Shikimate:NADP+ 5-oxidoreductase, EC 1.1.1.25, 1.1.1.282
   NADP + Shikimate ⇌ NADPH + H+ + 3-Dehydroshikimate  (cytosol)

7. (1S,2R)-1-C-(indol-3-yl)glycerol 3-phosphate, EC 4.1.2.8, 4.2.1.20
   Glyceraldehyde3-phosphate + indol → Indoleglycerol phosphate  (cytosol)

8. ATP:shikimate 3-phosphotransferase, EC 2.7.1.71
   ATP + Shikimate → ADP + 3-phosphoshikimate  (cytosol)

9. Phosphoenolpyruvate:3-phosphoshikimate, EC 2.5.1.19
   Phosphoenolpyruvate + 3-phosphoshikimate ⇌ Phosphate + H+ + 5-O--1-Carboxyvinyl-3-phosphoshikimate  (cytosol)

10. 5-O-(1-Carboxyvinyl)-3-phosphoshikimate phosphate-lyase, EC 4.2.3.5
   5-O--1-Carboxyvinyl-3-phosphoshikimate → Phosphate + H+ + Chorismate  (cytosol)

11. Chorismate pyruvate-lyase (amino-accepting), EC 4.1.3.27
   NH3 + Chorismate → H2O + Pyruvate + H+ + Anthranilate  (cytosol)

12. N-(5-Phospho-D-ribosyl)anthranilate:pyrophosphate, EC 2.4.2.18
   Anthranilate + PRPP → PPi + N-5-phosphoribosyl-anthranilate  (cytosol)

13. N-(5-Phospho-beta-D-ribosyl)anthranilate ketol-isomerase, EC 5.3.1.24
   N-5-phosphoribosyl-anthranilate ⇌ 1-(2-carboxyphenylamino)-1-deoxyribulose 5-phosphate  (cytosol)

14. 1-(2-Carboxyphenylamino)-1-deoxy-D-ribulose-5-phosphate, EC 4.1.1.48
   H+ + 1-(2-carboxyphenylamino)-1-deoxyribulose 5-phosphate → H2O + CO2 + Indoleglycerol phosphate  (cytosol)

15. Chorismate pyruvate-lyase (amino-accepting), EC 4.1.3.27
   L-Glutamine + Chorismate → Pyruvate + L-Glutamate + H+ + Anthranilate  (cytosol)

16. Chorismate pyruvatemutase, EC 5.4.99.5
   Chorismate → Prephenate  (cytosol)

17. Prephenate hydro-lyase (decarboxylating), EC 4.2.1.51, 4.2.1.91
   H+ + Prephenate → H2O + CO2 + Phenylpyruvate  (cytosol)

18. Prephenate:NAD+ oxidoreductase(decarboxylating), EC 1.3.1.12, 1.3.1.43, 1.3.1.52
   NAD + Prephenate → NADH + CO2 + p-hydroxyphenylpyruvate  (cytosol)

Subsystem: Phenylalanine, tyrosine and tryptophan biosynthesis